Arginine and proline metabolism - Guyparkeria halophila
KEGG pathway ghl00330
Organism: Guyparkeria halophila (Prokaryotes > Bacteria > other Gammaproteobacteria > Guyparkeria)
Genes are placed on KEGG's reference pathway by orthology. The organism may not use every step.
Class: Metabolism > Amino acid metabolism

## Proline biosynthesis, glutamate => proline (module M00015, complete in this genome)
1. L-Glutamate => L-Glutamyl 5-phosphate. ATP + L-Glutamate <=> ADP + L-Glutamyl 5-phosphate (R00239, EC 2.7.2.11). Catalysed by glutamate 5-kinase: GM160_11005.
2. L-Glutamyl 5-phosphate => L-Glutamate 5-semialdehyde. L-Glutamate 5-semialdehyde + Orthophosphate + NADP+ <=> L-Glutamyl 5-phosphate + NADPH + H+ (R03313, EC 1.2.1.41). Catalysed by glutamate-5-semialdehyde dehydrogenase: GM160_07770.
3. L-Glutamate 5-semialdehyde <=> (S)-1-Pyrroline-5-carboxylate. L-Glutamate 5-semialdehyde <=> (S)-1-Pyrroline-5-carboxylate + H2O (R03314). Non-enzymatic.
4. (S)-1-Pyrroline-5-carboxylate <=> L-Proline. L-Proline + NADP+ <=> (S)-1-Pyrroline-5-carboxylate + NADPH + H+ (R01251, EC 1.5.1.2). Catalysed by pyrroline-5-carboxylate reductase: GM160_09825.

## Polyamine biosynthesis, arginine => agmatine => putrescine => spermidine (module M00133, partly present)
1. L-Arginine => Agmatine. L-Arginine <=> Agmatine + CO2 (R00566, EC 4.1.1.19). Catalysed by arginine decarboxylase: GM160_05780.
2. Agmatine => Putrescine. Reaction R01157. No gene is listed for this step.
3. New starting compound: S-Adenosyl-L-methionine => S-Adenosylmethioninamine. S-Adenosyl-L-methionine + H+ <=> S-Adenosylmethioninamine + CO2 (R00178, EC 4.1.1.50). Catalysed by S-adenosylmethionine decarboxylase: speD (GM160_09955).
4. S-Adenosylmethioninamine + Putrescine => Spermidine. S-Adenosylmethioninamine + Putrescine <=> 5'-Methylthioadenosine + Spermidine (R01920, EC 2.5.1.16). Catalysed by spermidine synthase: speE (GM160_11585).

## Further reactions
* (S)-1-Pyrroline-5-carboxylate <=> L-Proline. L-Proline + NAD+ <=> (S)-1-Pyrroline-5-carboxylate + NADH + H+ (R01248, EC 1.5.1.2). Catalysed by pyrroline-5-carboxylate reductase: GM160_09825.
* Creatinine => N-Methylhydantoin. Creatinine + H2O <=> N-Methylhydantoin + Ammonia (R02922, EC 3.5.4.21). Catalysed by cytosine/creatinine deaminase: GM160_02865.
* L-1-Pyrroline-3-hydroxy-5-carboxylate => Hydroxyproline. Hydroxyproline + NAD+ <=> L-1-Pyrroline-3-hydroxy-5-carboxylate + NADH + H+ (R03291, EC 1.5.1.2). Catalysed by pyrroline-5-carboxylate reductase: GM160_09825.
* L-1-Pyrroline-3-hydroxy-5-carboxylate => Hydroxyproline. Hydroxyproline + NADP+ <=> L-1-Pyrroline-3-hydroxy-5-carboxylate + NADPH + H+ (R03293, EC 1.5.1.2). Catalysed by pyrroline-5-carboxylate reductase: GM160_09825.
* L-erythro-4-Hydroxyglutamate => (4R)-4-Hydroxy-2-oxoglutarate. L-erythro-4-Hydroxyglutamate + 2-Oxoglutarate <=> (4R)-4-Hydroxy-2-oxoglutarate + L-Glutamate (R05052, EC 2.6.1.1). Catalysed by aspartate aminotransferase: GM160_10045.
* L-erythro-4-Hydroxyglutamate => (4R)-4-Hydroxy-2-oxoglutarate. D-Aspartate + (4R)-4-Hydroxy-2-oxoglutarate <=> Oxaloacetate + L-erythro-4-Hydroxyglutamate (R05053, EC 2.6.1.21). Catalysed by D-alanine transaminase: GM160_01625.
* Peptide => L-Proline. Peptide + H2O <=> L-Proline + Peptide (R00135, EC 3.4.11.5). Catalysed by proline iminopeptidase: pip (GM160_01365).

## Modules complete in this genome
* Proline biosynthesis, glutamate => proline (M00015)
